Vradi02g12880 targets
Vigna radiata, PlantRegMap

Method: promoter motif matches that lie in conserved elements or pass the FunTFBS conservation filter

Targets with a functional binding site (FunTFBS) (15):
Vradi0194s00040, Vradi0228s00130, Vradi02g05350, Vradi05g11460, Vradi0189s00050, Vradi06g03970, Vradi03g10220, Vradi08g10740, Vradi03g02470, Vradi04g02440, Vradi03g00630, Vradi01g10590, Vradi07g19010, Vradi0330s00080, Vradi04g02870

Targets with a motif in a conserved element (93):
Vradi06g05490, Vradi07g07750, Vradi07g03980, Vradi06g05530, Vradi10g02990, Vradi02g09550, Vradi05g14430, Vradi06g16670, Vradi0368s00050, Vradi0443s00040, Vradi06g10780, Vradi11g09360, Vradi0154s00260, Vradi07g03920, Vradi07g20790, Vradi05g05400, Vradi10g13000, Vradi01g09360, Vradi10g10530, Vradi05g10710, Vradi04g02320, Vradi02g06900, Vradi0379s00040, Vradi08g21410, Vradi0007s00780,
Vradi09g09820, Vradi03g09570, Vradi05g20400, Vradi05g05900, Vradi0399s00020, Vradi04g11450, Vradi0292s00150, Vradi04g11350, Vradi10g08930, Vradi11g01370, Vradi02g09660, Vradi01g10500, Vradi07g00430, Vradi07g14160, Vradi09g04230, Vradi0374s00020, Vradi0307s00040, Vradi05g18580, Vradi06g11270, Vradi03g02020, Vradi09g00230, Vradi08g06690, Vradi02g02970, Vradi03g02820, Vradi04g05250,
Vradi07g21270, Vradi05g22260, Vradi02g05050, Vradi10g11910, Vradi06g13860, Vradi0360s00040, Vradi11g05830, Vradi05g19430, Vradi0007s02550, Vradi0146s00090, Vradi05g00790, Vradi03g01240, Vradi05g06890, Vradi05g06560, Vradi06g04740, Vradi09g03680, Vradi0007s00190, Vradi07g17230, Vradi11g10650, Vradi02g08710, Vradi05g18330, Vradi05g15930, Vradi09g03460, Vradi11g07550, Vradi02g03940,
Vradi05g05090, Vradi05g18210, Vradi04g00160, Vradi06g09750, Vradi0253s00260, Vradi01g04730, Vradi10g13130, Vradi02g13220, Vradi04g02980, Vradi04g11240, Vradi03g08890, Vradi07g27340, Vradi05g13960, Vradi06g15160, Vradi01g05740, Vradi05g01350, Vradi05g22020, Vradi10g03110
